UDP-alpha-D-glucuronate biosynthesis in Rhodovulum adriaticum

Class: Nucleotide-sugar biosynthesis. Proteins placed by automatic annotation (unreviewed entries).

Sub-pathway: UDP-alpha-D-glucuronate from UDP-alpha-D-glucose
Step 1 of 1: UDP-glucose 6-dehydrogenase (EC 1.1.1.22). Genes: EV656_10959 (A0A4R2NJZ5)
  UDP-alpha-D-glucose + 2 NAD(+) + H2O = UDP-alpha-D-glucuronate + 2 NADH + 3 H(+) [RHEA:23596]
